# Purine metabolism - Nocardiopsis alba
KEGG pathway nal00230
Organism: Nocardiopsis alba (Prokaryotes > Bacteria > Actinomycetota > Nocardiopsis)
Derived from the reference map by orthology, which does not show that the pathway is active here.
Only part of this genome's gene assignments is listed here.
Class: Metabolism > Nucleotide metabolism

De novo purine biosynthesis, PRPP + glutamine => IMP (module M00048, complete in this genome)
1. 5-Phospho-alpha-D-ribose 1-diphosphate + L-Glutamine => 5-Phosphoribosylamine. 5-Phosphoribosylamine + Diphosphate + L-Glutamate <=> L-Glutamine + 5-Phospho-alpha-D-ribose 1-diphosphate + H2O (R01072, EC 2.4.2.14). Catalysed by amidophosphoribosyltransferase: purF (B005_1572).
2. 5-Phosphoribosylamine => 5'-Phosphoribosylglycinamide. ATP + 5-Phosphoribosylamine + Glycine <=> ADP + Orthophosphate + 5'-Phosphoribosylglycinamide (R04144, EC 6.3.4.13). Catalysed by phosphoribosylamine---glycine ligase: purD (B005_2226).
3. 5'-Phosphoribosylglycinamide => 5'-Phosphoribosyl-N-formylglycinamide. 10-Formyltetrahydrofolate + 5'-Phosphoribosylglycinamide <=> Tetrahydrofolate + 5'-Phosphoribosyl-N-formylglycinamide (R04325, EC 2.1.2.2). Catalysed by phosphoribosylglycinamide formyltransferase 1: purN (B005_1131).
4. 5'-Phosphoribosyl-N-formylglycinamide => 2-(Formamido)-N1-(5'-phosphoribosyl)acetamidine. ATP + 5'-Phosphoribosyl-N-formylglycinamide + L-Glutamine + H2O <=> ADP + Orthophosphate + 2-(Formamido)-N1-(5'-phosphoribosyl)acetamidine + L-Glutamate (R04463, EC 6.3.5.3). Catalysed by phosphoribosylformylglycinamidine synthase subunit PurS: purS (B005_1717); phosphoribosylformylglycinamidine synthase subunit PurQ / glutaminase: purQ (B005_1719); phosphoribosylformylglycinamidine synthase subunit PurL: purL (B005_1721).
5. 2-(Formamido)-N1-(5'-phosphoribosyl)acetamidine => Aminoimidazole ribotide. ATP + 2-(Formamido)-N1-(5'-phosphoribosyl)acetamidine <=> ADP + Orthophosphate + Aminoimidazole ribotide (R04208, EC 6.3.3.1). Catalysed by phosphoribosylformylglycinamidine cyclo-ligase: purM (B005_1573).
6. Aminoimidazole ribotide => 5-Carboxyamino-1-(5-phospho-D-ribosyl)imidazole. ATP + Aminoimidazole ribotide + HCO3- <=> ADP + Orthophosphate + 5-Carboxyamino-1-(5-phospho-D-ribosyl)imidazole (R07404, EC 6.3.4.18). Catalysed by 5-(carboxyamino)imidazole ribonucleotide synthase: purK (B005_1058).
7. 5-Carboxyamino-1-(5-phospho-D-ribosyl)imidazole <=> 1-(5-Phospho-D-ribosyl)-5-amino-4-imidazolecarboxylate (R07405, EC 5.4.99.18). Catalysed by 5-(carboxyamino)imidazole ribonucleotide mutase: purE (B005_1057).
8. 1-(5-Phospho-D-ribosyl)-5-amino-4-imidazolecarboxylate <=> 1-(5'-Phosphoribosyl)-5-amino-4-(N-succinocarboxamide)-imidazole. ATP + 1-(5-Phospho-D-ribosyl)-5-amino-4-imidazolecarboxylate + L-Aspartate <=> ADP + Orthophosphate + 1-(5'-Phosphoribosyl)-5-amino-4-(N-succinocarboxamide)-imidazole (R04591, EC 6.3.2.6). Catalysed by phosphoribosylaminoimidazole-succinocarboxamide synthase: purC (B005_2225).
9. 1-(5'-Phosphoribosyl)-5-amino-4-(N-succinocarboxamide)-imidazole <=> 1-(5'-Phosphoribosyl)-5-amino-4-imidazolecarboxamide. 1-(5'-Phosphoribosyl)-5-amino-4-(N-succinocarboxamide)-imidazole <=> Fumarate + 1-(5'-Phosphoribosyl)-5-amino-4-imidazolecarboxamide (R04559, EC 4.3.2.2). Catalysed by adenylosuccinate lyase: purB (B005_5130).
10. 1-(5'-Phosphoribosyl)-5-amino-4-imidazolecarboxamide => 1-(5'-Phosphoribosyl)-5-formamido-4-imidazolecarboxamide. 10-Formyltetrahydrofolate + 1-(5'-Phosphoribosyl)-5-amino-4-imidazolecarboxamide <=> Tetrahydrofolate + 1-(5'-Phosphoribosyl)-5-formamido-4-imidazolecarboxamide (R04560, EC 2.1.2.3). Catalysed by phosphoribosylaminoimidazolecarboxamide formyltransferase / IMP cyclohydrolase: purH (B005_1130).
11. 1-(5'-Phosphoribosyl)-5-formamido-4-imidazolecarboxamide <=> IMP. IMP + H2O <=> 1-(5'-Phosphoribosyl)-5-formamido-4-imidazolecarboxamide (R01127, EC 3.5.4.10). Catalysed by phosphoribosylaminoimidazolecarboxamide formyltransferase / IMP cyclohydrolase: purH.

Purine degradation, xanthine => urea (module M00546, complete in this genome)
1. Xanthine => Urate. Xanthine + NAD+ + H2O <=> Urate + NADH + H+ (R02103, EC 1.17.1.4). Catalysed by xanthine dehydrogenase small subunit: B005_2190; xanthine dehydrogenase large subunit: xdhB (B005_2189).
2. Urate => 5-Hydroxyisourate. Urate + Oxygen + H2O <=> 5-Hydroxyisourate + Hydrogen peroxide (R02106, EC 1.7.3.3). Catalysed by urate oxidase: pucL (B005_3625).
3. 5-Hydroxyisourate => 5-Hydroxy-2-oxo-4-ureido-2,5-dihydro-1H-imidazole-5-carboxylate. 5-Hydroxyisourate + H2O <=> 5-Hydroxy-2-oxo-4-ureido-2,5-dihydro-1H-imidazole-5-carboxylate (R06601, EC 3.5.2.17). Catalysed by 5-hydroxyisourate hydrolase: uraH (B005_3626).
4. 5-Hydroxy-2-oxo-4-ureido-2,5-dihydro-1H-imidazole-5-carboxylate => (S)-Allantoin. 5-Hydroxy-2-oxo-4-ureido-2,5-dihydro-1H-imidazole-5-carboxylate <=> (S)-Allantoin + CO2 (R06604, EC 4.1.1.97). Catalysed by 2-oxo-4-hydroxy-4-carboxy-5-ureidoimidazoline decarboxylase: B005_3627.
5. (S)-Allantoin <=> Allantoate. (S)-Allantoin + H2O <=> Allantoate (R02425, EC 3.5.2.5). Catalysed by allantoinase: B005_3517, allB (B005_3619).
6. Allantoate <=> Urea. Allantoate + H2O <=> (S)-Ureidoglycolate + Urea (R02422, EC 3.5.3.4). Catalysed by allantoicase: alc (B005_3621).

Adenine ribonucleotide degradation, AMP => Urate (module M00958, complete in this genome)
1. AMP => IMP. Reaction R00181.
2. IMP => Inosine. IMP + H2O <=> Inosine + Orthophosphate (R01126, EC 3.1.3.5). Catalysed by 5'-nucleotidase: B005_1021; 5'-nucleotidase: B005_5309.
3. From the substrate of step 1: AMP => Adenosine. AMP + H2O <=> Adenosine + Orthophosphate (R00183, EC 3.1.3.5). Catalysed by 5'-nucleotidase: B005_1021; 5'-nucleotidase: B005_5309.
4. Adenosine => Inosine. Adenosine + H2O <=> Inosine + Ammonia (R01560, EC 3.5.4.4). Catalysed by purine-nucleoside/S-methyl-5'-thioadenosine phosphorylase / adenosine deaminase: B005_3802.
5. Inosine <=> Hypoxanthine. Inosine + Orthophosphate <=> Hypoxanthine + alpha-D-Ribose 1-phosphate (R01863, EC 2.4.2.1). Catalysed by purine-nucleoside phosphorylase: B005_0202; purine-nucleoside/S-methyl-5'-thioadenosine phosphorylase / adenosine deaminase: B005_3802.
6. Hypoxanthine => Xanthine. Hypoxanthine + NAD+ + H2O <=> Xanthine + NADH + H+ (R01768, EC 1.17.1.4). Catalysed by xanthine dehydrogenase small subunit: B005_2190; xanthine dehydrogenase large subunit: xdhB.
7. Xanthine => Urate. Reaction R02103 (B005_2190, xdhB), as in step 1 of module M00546.

Guanine ribonucleotide biosynthesis, IMP => GDP,GTP (module M00050, complete in this genome)
1. IMP => Xanthosine 5'-phosphate. IMP + NAD+ + H2O <=> Xanthosine 5'-phosphate + NADH + H+ (R01130, EC 1.1.1.205). Catalysed by IMP dehydrogenase: B005_1193, guaB (B005_1194).
2. Xanthosine 5'-phosphate => GMP. ATP + Xanthosine 5'-phosphate + Ammonia <=> AMP + Diphosphate + GMP (R01230, EC 6.3.5.2). Catalysed by GMP synthase (glutamine-hydrolysing): guaA (B005_1176). Alternatively: ATP + Xanthosine 5'-phosphate + L-Glutamine + H2O <=> AMP + Diphosphate + GMP + L-Glutamate (R01231, EC 6.3.5.2). Catalysed by GMP synthase (glutamine-hydrolysing): guaA.
3. GMP <=> GDP. ATP + GMP <=> ADP + GDP (R00332, EC 2.7.4.8). Catalysed by guanylate kinase: gmk (B005_0055).
4. GDP <=> GTP. ATP + GDP <=> ADP + GTP (R00330, EC 2.7.4.6). Catalysed by nucleoside-diphosphate kinase: ndk (B005_0494).

Adenine ribonucleotide biosynthesis, IMP => ADP,ATP (module M00049, complete in this genome)
1. IMP => N6-(1,2-Dicarboxyethyl)-AMP. GTP + IMP + L-Aspartate <=> GDP + Orthophosphate + N6-(1,2-Dicarboxyethyl)-AMP (R01135, EC 6.3.4.4). Catalysed by adenylosuccinate synthase: purA (B005_2227).
2. N6-(1,2-Dicarboxyethyl)-AMP => AMP. N6-(1,2-Dicarboxyethyl)-AMP <=> Fumarate + AMP (R01083, EC 4.3.2.2). Catalysed by adenylosuccinate lyase: purB.
3. AMP <=> ADP. ATP + AMP <=> 2 ADP (R00127, EC 2.7.4.3). Catalysed by adenylate kinase: B005_2726.
4. ADP <=> ATP. ATP + NDP <=> ADP + Nucleoside triphosphate (R00331, EC 2.7.4.6). Catalysed by nucleoside-diphosphate kinase: ndk.

Guanine ribonucleotide degradation, GMP => Urate (module M00959, partly present)
1. GMP => Guanosine. GMP + H2O <=> Guanosine + Orthophosphate (R01227, EC 3.1.3.5). Catalysed by 5'-nucleotidase: B005_1021; 5'-nucleotidase: B005_5309.
2. Guanosine <=> Guanine. Guanosine + Orthophosphate <=> Guanine + alpha-D-Ribose 1-phosphate (R02147, EC 2.4.2.1). Catalysed by purine-nucleoside phosphorylase: B005_0202; purine-nucleoside/S-methyl-5'-thioadenosine phosphorylase / adenosine deaminase: B005_3802.
3. Guanine => Xanthine. Reaction R01676.
4. Xanthine => Urate. Reaction R02103 (B005_2190, xdhB), as in step 1 of module M00546.

Further reactions
- D-Ribose 5-phosphate => 5-Phospho-alpha-D-ribose 1-diphosphate. ATP + D-Ribose 5-phosphate <=> AMP + 5-Phospho-alpha-D-ribose 1-diphosphate (R01049, EC 2.7.6.1). Catalysed by ribose-phosphate pyrophosphokinase: prs (B005_1153).
- 1-(5'-Phosphoribosyl)-5-amino-4-imidazolecarboxamide <=> 5-Amino-4-imidazolecarboxyamide. 1-(5'-Phosphoribosyl)-5-amino-4-imidazolecarboxamide + Diphosphate <=> 5-Amino-4-imidazolecarboxyamide + 5-Phospho-alpha-D-ribose 1-diphosphate (R04378, EC 2.4.2.7). Catalysed by adenine phosphoribosyltransferase: apt (B005_3748).
- Adenine => Hypoxanthine. Adenine + H2O <=> Hypoxanthine + Ammonia (R01244, EC 3.5.4.2). Catalysed by adenine deaminase: B005_4836.
- Hypoxanthine => IMP. IMP + Diphosphate <=> Hypoxanthine + 5-Phospho-alpha-D-ribose 1-diphosphate (R01132, EC 2.4.2.8). Catalysed by hypoxanthine phosphoribosyltransferase: hpt (B005_2555).
- Adenine <=> Deoxyadenosine. Deoxyadenosine + Orthophosphate <=> Adenine + 2-Deoxy-D-ribose 1-phosphate (R02557, EC 2.4.2.1). Catalysed by purine-nucleoside phosphorylase: B005_0202.
- dAMP <=> dADP. ATP + dAMP <=> ADP + dADP (R01547, EC 2.7.4.3). Catalysed by adenylate kinase: B005_2726.
- dADP <=> dATP. ATP + dADP <=> ADP + dATP (R01137, EC 2.7.4.6). Catalysed by nucleoside-diphosphate kinase: ndk.
- dAMP <=> Deoxyadenosine. dAMP + H2O <=> Deoxyadenosine + Orthophosphate (R02088, EC 3.1.3.5). Catalysed by 5'-nucleotidase: B005_1021; 5'-nucleotidase: B005_5309.
- Deoxyinosine <=> Hypoxanthine. Deoxyinosine + Orthophosphate <=> Hypoxanthine + 2-Deoxy-D-ribose 1-phosphate (R02748, EC 2.4.2.1). Catalysed by purine-nucleoside phosphorylase: B005_0202.
- AMP <=> Adenine. AMP + Diphosphate <=> Adenine + 5-Phospho-alpha-D-ribose 1-diphosphate (R00190, EC 2.4.2.7). Catalysed by adenine phosphoribosyltransferase: apt.
- Adenosine <=> AMP. ATP + Adenosine <=> ADP + AMP (R00185, EC 2.7.1.20). Catalysed by adenosine kinase: B005_0116.
- Adenosine <=> Adenine. Adenosine + Orthophosphate <=> Adenine + alpha-D-Ribose 1-phosphate (R01561, EC 2.4.2.1). Catalysed by purine-nucleoside phosphorylase: B005_0202; purine-nucleoside/S-methyl-5'-thioadenosine phosphorylase / adenosine deaminase: B005_3802.
- Xanthine => Xanthosine 5'-phosphate. Xanthosine 5'-phosphate + Diphosphate <=> Xanthine + 5-Phospho-alpha-D-ribose 1-diphosphate (R02142, EC 2.4.2.8). Catalysed by hypoxanthine phosphoribosyltransferase: hpt.
- Xanthosine 5'-phosphate => Xanthosine. Xanthosine 5'-phosphate + H2O <=> Xanthosine + Orthophosphate (R02719, EC 3.1.3.5). Catalysed by 5'-nucleotidase: B005_1021; 5'-nucleotidase: B005_5309.
- Xanthosine <=> Xanthine. Xanthosine + Orthophosphate <=> Xanthine + alpha-D-Ribose 1-phosphate (R02297, EC 2.4.2.1). Catalysed by purine-nucleoside phosphorylase: B005_0202.
- (S)-Allantoin <=> (R)(-)-Allantoin (R03925, EC 5.1.99.3). Catalysed by allantoin racemase: B005_2361.
- Urea => HCO3- + Ammonia. Urea + 2 H2O <=> HCO3- + 2 Ammonia (R13420, EC 3.5.1.5). Catalysed by urease subunit alpha: ureC (B005_2100); urease subunit beta: ureB (B005_2099); urease subunit gamma: ureA1 (B005_2098).
- ADP => P1,P4-Bis(5'-adenosyl)tetraphosphate. ADP + ATP <=> Orthophosphate + P1,P4-Bis(5'-adenosyl)tetraphosphate (R00126, EC 2.7.7.53). Catalysed by ATP adenylyltransferase: B005_3734.
- ATP => 3',5'-Cyclic AMP. ATP <=> 3',5'-Cyclic AMP + Diphosphate (R00089, EC 4.6.1.1). Catalysed by adenylate cyclase: B005_1104; adenylate cyclase, class 2: B005_4264.
- 3',5'-Cyclic AMP => AMP. 3',5'-Cyclic AMP + H2O <=> AMP (R00191, EC 3.1.4.53). Catalysed by 3',5'-cyclic-AMP phosphodiesterase: B005_3020.
- GMP => IMP. IMP + Ammonia + NADP+ <=> GMP + NADPH + H+ (R01134, EC 1.7.1.7). Catalysed by GMP reductase: B005_3156.
- Guanine => GMP. GMP + Diphosphate <=> Guanine + 5-Phospho-alpha-D-ribose 1-diphosphate (R01229, EC 2.4.2.8). Catalysed by hypoxanthine phosphoribosyltransferase: hpt.
- dGDP <=> dGTP. ATP + dGDP <=> ADP + dGTP (R01857, EC 2.7.4.6). Catalysed by nucleoside-diphosphate kinase: ndk.
- dGTP => dGMP. dGTP + H2O <=> dGMP + Diphosphate (R01855, EC 3.6.1.-). Catalysed by XTP/dITP diphosphohydrolase: rdgB (B005_3254).
- dGMP <=> Deoxyguanosine. dGMP + H2O <=> Deoxyguanosine + Orthophosphate (R01968, EC 3.1.3.5). Catalysed by 5'-nucleotidase: B005_1021; 5'-nucleotidase: B005_5309.
- dGMP <=> dGDP. ATP + dGMP <=> ADP + dGDP (R02090, EC 2.7.4.8). Catalysed by guanylate kinase: gmk.
- N6-Succino-2-amino-2'-deoxyadenylate => dZMP. N6-Succino-2-amino-2'-deoxyadenylate <=> dZMP + Fumarate (R12851, EC 4.3.2.2). Catalysed by adenylosuccinate lyase: purB.
- dZMP => dZDP. dZMP + ATP <=> dZDP + ADP (R12852, EC 2.7.4.8). Catalysed by guanylate kinase: gmk.
- dZDP => dZTP. dZDP + ATP <=> dZTP + ADP (R12853, EC 2.7.4.6). Catalysed by nucleoside-diphosphate kinase: ndk.
- Deoxyguanosine <=> Guanine. Deoxyguanosine + Orthophosphate <=> Guanine + 2-Deoxy-D-ribose 1-phosphate (R01969, EC 2.4.2.1). Catalysed by purine-nucleoside phosphorylase: B005_0202.
- dGTP => Deoxyguanosine. dGTP + H2O <=> Deoxyguanosine + Triphosphate (R01856, EC 3.1.5.1). Catalysed by dGTPase: dgt (B005_3650).
- GTP => Guanosine 3'-diphosphate 5'-triphosphate. ATP + GTP <=> AMP + Guanosine 3'-diphosphate 5'-triphosphate (R00429, EC 2.7.6.5). Catalysed by GTP diphosphokinase / guanosine-3',5'-bis(diphosphate) 3'-diphosphatase: relA (B005_3750); GTP pyrophosphokinase: ywaC (B005_5459).
- Guanosine 3'-diphosphate 5'-triphosphate <=> Guanosine 3',5'-bis(diphosphate). Guanosine 3'-diphosphate 5'-triphosphate + H2O <=> Guanosine 3',5'-bis(diphosphate) + Orthophosphate (R03409, EC 3.6.1.11, 3.6.1.40). Catalysed by exopolyphosphatase / guanosine-5'-triphosphate,3'-diphosphate pyrophosphatase: B005_2862.
- Guanosine 3',5'-bis(diphosphate) <=> GDP. Guanosine 3',5'-bis(diphosphate) + H2O <=> GDP + Diphosphate (R00336, EC 3.1.7.2). Catalysed by GTP diphosphokinase / guanosine-3',5'-bis(diphosphate) 3'-diphosphatase: relA.
- GTP => 3',5'-Cyclic GMP. GTP <=> 3',5'-Cyclic GMP + Diphosphate (R00434, EC 4.6.1.1). Catalysed by adenylate cyclase: B005_1104; adenylate cyclase, class 2: B005_4264.
- IDP <=> ITP. ATP + IDP <=> ADP + ITP (R00722, EC 2.7.4.6). Catalysed by nucleoside-diphosphate kinase: ndk.
- ITP => IMP. ITP + H2O <=> IMP + Diphosphate (R00720, EC 3.6.1.66). Catalysed by XTP/dITP diphosphohydrolase: rdgB.
- XTP => Xanthosine 5'-phosphate. XTP + H2O <=> Xanthosine 5'-phosphate + Diphosphate (R02720, EC 3.6.1.66). Catalysed by XTP/dITP diphosphohydrolase: rdgB.
- dIDP <=> dITP. ATP + dIDP <=> ADP + dITP (R03530, EC 2.7.4.6). Catalysed by nucleoside-diphosphate kinase: ndk.
- dITP => 2'-Deoxyinosine 5'-phosphate. dITP + H2O <=> 2'-Deoxyinosine 5'-phosphate + Diphosphate (R03531, EC 3.6.1.66). Catalysed by XTP/dITP diphosphohydrolase: rdgB.
- Sulfate => Adenylyl sulfate. ATP + Sulfate <=> Diphosphate + Adenylyl sulfate (R00529, EC 2.7.7.4). Catalysed by sulfate adenylyltransferase subunit 1: cysN (B005_1144); sulfate adenylyltransferase subunit 2: cysD (B005_1145); sulfate adenylyltransferase: B005_2854.
- Adenylyl sulfate => P1,P4-Bis(5'-adenosyl)tetraphosphate. Adenylyl sulfate + ATP <=> Sulfate + P1,P4-Bis(5'-adenosyl)tetraphosphate (R01618, EC 2.7.7.53). Catalysed by ATP adenylyltransferase: B005_3734.

Modules complete in this genome
- De novo purine biosynthesis, PRPP + glutamine => IMP (M00048)
- Adenine ribonucleotide biosynthesis, IMP => ADP,ATP (M00049)
- Guanine ribonucleotide biosynthesis, IMP => GDP,GTP (M00050)
- PRPP biosynthesis, ribose-5P => PRPP (M00005)
- Purine degradation, xanthine => urea (M00546)
- Adenine ribonucleotide degradation, AMP => Urate (M00958)
